# Other types of O-glycan biosynthesis - Acanthisitta chloris (rifleman)
KEGG pathway achl00514
Organism: Acanthisitta chloris (rifleman) (Eukaryotes > Animals > Birds > Passeriformes)
Genes are placed on KEGG's reference pathway by orthology. The organism may not use every step.
Class: Metabolism > Glycan biosynthesis and metabolism

Reactions
UDP-alpha-D-galactose + Procollagen 5-hydroxy-L-lysine <=> UDP + 5-(D-Galactosyloxy)-L-lysine-procollagen (R03380, EC 2.4.1.50). Catalysed by collagen beta-1,O-galactosyltransferase: 103804351.
UDP-N-acetyl-D-galactosamine + [Protein]-L-serine <=> UDP + Tn antigen (R05907, EC 2.4.1.41). Catalysed by polypeptide N-acetylgalactosaminyltransferase: GALNT12 (103797182), GALNT1 (103798911), 103799065, GALNT16 (103799102), GALNT5 (103799568), GALNT15 (103800279), GALNT18 (103801378), GALNT7 (103802666), GALNT2 (103803323), GALNT3 (103804087), 103804410, GALNT6 (103808046), GALNT14 (103811027), 103811680, GALNT4 (103812066).
UDP-D-galactose + Tn antigen <=> UDP + Thomsen-Friedenreich antigen (R05908, EC 2.4.1.122). Catalysed by glycoprotein-N-acetylgalactosamine 3-beta-galactosyltransferase: C1GALT1 (103810316); C1GALT1-specific chaperone 1: C1GALT1C1 (103809748).
Dolichyl phosphate D-mannose + [Protein]-L-serine <=> Dolichyl phosphate + G13027 (R07620, EC 2.4.1.109). Catalysed by dolichyl-phosphate-mannose-protein mannosyltransferase: POMT1 (103805744).
UDP-D-xylose + G13051 <=> UDP + G03532 (R09290, EC 2.4.2.42). Catalysed by UDP-D-xylose:beta-D-glucoside alpha-1,3-D-xylosyltransferase: GXYLT2 (103803303), GXYLT1 (103806056).
GDP-L-fucose + [Protein]-L-serine <=> GDP + G13052 (R09295, EC 2.4.1.221). Catalysed by peptide-O-fucosyltransferase: POFUT1 (103808794).
UDP-N-acetyl-D-glucosamine + G13052 <=> UDP + G13053 (R09296, EC 2.4.1.222). Catalysed by fringe: LFNG (103799200), MFNG (103809214), RFNG (103809842).
CMP-N-acetylneuraminate + G13054 <=> CMP + G05914 (R09297, EC 2.4.3.6). Catalysed by N-acetyllactosaminide alpha-2,3-sialyltransferase (sialyltransferase 6): ST3GAL3 (103797978).
CMP-N-acetylneuraminate + G13054 <=> CMP + G10982 (R09298, EC 2.4.3.1). Catalysed by beta-galactoside alpha-2,6-sialyltransferase (sialyltransferase 1): ST6GAL1 (103805753); beta-galactoside alpha-2,6-sialyltransferase (sialyltransferase 2): ST6GAL2 (103803859).
UDP-D-galactose + G13053 <=> UDP + G13054 (R09299, EC 2.4.1.-). Catalysed by beta-1,4-galactosyltransferase 1: B4GALT1 (103801382); beta-1,4-galactosyltransferase 2: B4GALT2 (103797731); beta-1,4-galactosyltransferase 3: B4GALT3 (103806854).
UDP-N-acetyl-D-glucosamine + [Protein]-L-serine <=> UDP + G12573 (R09304, EC 2.4.1.255). Catalysed by protein O-GlcNAc transferase: OGT (103799730); EGF domain-specific O-GlcNAc transferase: EOGT (103803634).
UDP-D-glucose + [Protein]-L-serine <=> UDP + G13051 (R09315, EC 2.4.1.376). Catalysed by EGF-domain serine glucosyl/xylosyltransferase: POGLUT1 (103798995).
UDP-D-glucose + G13052 <=> UDP + G10981 (R09316, EC 2.4.1.-). Catalysed by UDP-glucose:O-linked fucose beta-1,3-glucosyltransferase: 103808226.
UDP-D-xylose + G03532 <=> UDP + G10913 (R12637, EC 2.4.2.62). Catalysed by xylosyl alpha-1,3-xylosyltransferase: XXYLT1 (103807224).
